A KEGG organism pathway
Organism: Billgrantia sulfidoxydans (Prokaryotes > Bacteria > other Gammaproteobacteria > Billgrantia)
Projected from a reference pathway through KEGG orthologs, so not all of it need apply to this organism.

## Genes
* HNO51_00100: 5-formyltetrahydrofolate cyclo-ligase [K01934; EC 6.3.3.2]
* HNO51_15035: dihydrofolate reductase [K00287; EC 1.5.1.3]
* HNO51_01300: serine hydroxymethyltransferase [K00600; EC 2.1.2.1]
* HNO51_15365: serine hydroxymethyltransferase [K00600; EC 2.1.2.1]
* HNO51_15040: thymidylate synthase [K00560; EC 2.1.1.45]
* bmt (HNO51_01020): betaine--homocysteine S-methyltransferase [K00548; EC 2.1.1.13]

This pathway is Folate transport and metabolism - Billgrantia sulfidoxydans.
KEGG pathway hsx04981
Class: Organismal Systems > Digestive system
